MapMan bin: Vesicle trafficking > multi-pathway trafficking regulation > clathrin coated vesicle (CCV) machinery > TPLATE cargo co-adaptor complex > component LOLITA
Species: Spirodela polyrhiza
Database: MapMan bin assignment (MapMan store resource 545)
Identifier: 22.5.1.7.3
Parent bin: Vesicle trafficking > multi-pathway trafficking regulation > clathrin coated vesicle (CCV) machinery > TPLATE cargo co-adaptor complex

Genes assigned to this bin (1):
- spipo7g0059500
